Glycolysis in Perca flavescens

Class: Carbohydrate degradation. Proteins placed by automatic annotation (unreviewed entries).

Sub-pathway: D-glyceraldehyde 3-phosphate and glycerone phosphate from D-glucose
Step 1 of 4: hexokinase (EC 2.7.1.1); glucokinase (EC 2.7.1.2). Genes: EPR50_G00141590 (A0A484CT71), EPR50_G00011380 (A0A484DJF5), EPR50_G00005760 (A0A484DNY0), EPR50_G00005770 (A0A484DR05)
  D-glucose + ATP = D-glucose 6-phosphate + ADP + H(+) [RHEA:17825]
  a D-hexose + ATP = a D-hexose 6-phosphate + ADP + H(+) [RHEA:22740]
Step 1 of 4: hexokinase (EC 2.7.1.1); glucokinase (EC 2.7.1.2). Genes: EPR50_G00046320 (A0A484DAJ0)
  D-glucose + ATP = D-glucose 6-phosphate + ADP + H(+) [RHEA:17825]
  a D-hexose + ATP = a D-hexose 6-phosphate + ADP + H(+) [RHEA:22740]
  D-fructose + ATP = D-fructose 6-phosphate + ADP + H(+) [RHEA:16125]
Step 1 of 4: hexokinase (EC 2.7.1.1); glucokinase (EC 2.7.1.2); mannokinase (EC 2.7.1.7). Genes: EPR50_G00053090 (A0A484DCQ3)
  D-glucose + ATP = D-glucose 6-phosphate + ADP + H(+) [RHEA:17825]
  a D-hexose + ATP = a D-hexose 6-phosphate + ADP + H(+) [RHEA:22740]
  D-fructose + ATP = D-fructose 6-phosphate + ADP + H(+) [RHEA:16125]
  D-mannose + ATP = D-mannose 6-phosphate + ADP + H(+) [RHEA:11028]
Step 2 of 4: glucose-6-phosphate isomerase (EC 5.3.1.9). Genes: pgi (EPR50_G00093230, A0A484D459), pgi (EPR50_G00007460, A0A484DPQ6)
  alpha-D-glucose 6-phosphate = beta-D-fructose 6-phosphate [RHEA:11816]
Step 3 of 4: 6-phosphofructokinase (EC 2.7.1.11). Genes: EPR50_G00222230 (A0A484C067), EPR50_G00122190 (A0A484CT88), EPR50_G00119110 (A0A484CVQ3), EPR50_G00077150 (A0A484D8D6), EPR50_G00040570 (A0A484DFN6)
  beta-D-fructose 6-phosphate + ATP = beta-D-fructose 1,6-bisphosphate + ADP + H(+) [RHEA:16109]
Step 4 of 4: fructose-bisphosphate aldolase (EC 4.1.2.13). Genes: C3UZW1, EPR50_G00214600 (A0A484C8Q3), EPR50_G00163170 (A0A484CJN0), EPR50_G00137750 (A0A484CMC2), EPR50_G00022300 (A0A484DHD5)
  beta-D-fructose 1,6-bisphosphate = D-glyceraldehyde 3-phosphate + dihydroxyacetone phosphate [RHEA:14729]

Sub-pathway: D-glyceraldehyde 3-phosphate from glycerone phosphate
Step 1 of 1: triose-phosphate isomerase (EC 5.3.1.1); methylglyoxal synthase (EC 4.2.3.3). Genes: EPR50_G00145420 (A0A484CK23), EPR50_G00062860 (A0A484D8A8)
  D-glyceraldehyde 3-phosphate = dihydroxyacetone phosphate [RHEA:18585]
  dihydroxyacetone phosphate = methylglyoxal + phosphate [RHEA:17937]

Sub-pathway: pyruvate from D-glyceraldehyde 3-phosphate
Step 1 of 5: glyceraldehyde-3-phosphate dehydrogenase (phosphorylating) (EC 1.2.1.12); glyceraldehyde-3-phosphate dehydrogenase (NAD(P)(+)) (phosphorylating) (EC 1.2.1.59). Genes: EPR50_G00067950 (A0A484DAM5)
  D-glyceraldehyde 3-phosphate + phosphate + NAD(+) = (2R)-3-phospho-glyceroyl phosphate + NADH + H(+) [RHEA:10300]
Step 1 of 5: glyceraldehyde-3-phosphate dehydrogenase (phosphorylating) (EC 1.2.1.12); glyceraldehyde-3-phosphate dehydrogenase (NAD(P)(+)) (phosphorylating) (EC 1.2.1.59). Genes: EPR50_G00144710 (A0A484CP20), EPR50_G00063120 (A0A484D8M8)
  D-glyceraldehyde 3-phosphate + phosphate + NAD(+) = (2R)-3-phospho-glyceroyl phosphate + NADH + H(+) [RHEA:10300]
  S-nitroso-L-cysteinyl-[GAPDH] + L-cysteinyl-[protein] = L-cysteinyl-[GAPDH] + S-nitroso-L-cysteinyl-[protein] [RHEA:66684]
Step 2 of 5: phosphoglycerate kinase (EC 2.7.2.3). Genes: EPR50_G00141460 (A0A484CPC5)
  (2R)-3-phosphoglycerate + ATP = (2R)-3-phospho-glyceroyl phosphate + ADP [RHEA:14801]
Step 4 of 5: phosphopyruvate hydratase (EC 4.2.1.11). Genes: EPR50_G00175470 (A0A484CB10), EPR50_G00077670 (A0A484D7R6)
  (2R)-2-phosphoglycerate = phosphoenolpyruvate + H2O [RHEA:10164]
Step 5 of 5: pyruvate kinase (EC 2.7.1.40). Genes: EPR50_G00087480 (A0A484D2L7), EPR50_G00063990 (A0A484D9B5), EPR50_G00007160 (A0A484DRC0)
  pyruvate + ATP = phosphoenolpyruvate + ADP + H(+) [RHEA:18157]

Not placed at a step:
Other members. Genes: EPR50_G00145430 (A0A484CIB1), EPR50_G00108450 (A0A484CY37), EPR50_G00062890 (A0A484D8L9), EPR50_G00038830 (A0A484DFT6), A0A7G9ISA3
